AGORA2 Alistipes onderdonkii ERR1022461: Urea cycle
Organism: Alistipes onderdonkii ERR1022461
4 reactions and 3 genes.

- N(2)-acetyl-L-ornithine + H2O <=> Acetate + Ornithine in the cytosol. Acetylornithine deacetylase, reversible (EC 3.5.1.14, 3.5.1.16), encoded by ERR1022461.contigs.RAST.CDS.1181. MetaNetX MNXR30607.
- 2-acetamido-5-oxopentanoate + NADP+ + phosphate <=> N-acetyl-L-gamma-glutamyl phosphate(3-) + H+ + NADPH in the cytosol. N-acetyl-g-glutamyl-phosphate reductase (EC 1.2.1.38), encoded by ERR1022461.contigs.RAST.CDS.1176. MetaNetX MNXR571.
- L-arginine + H2O => Ornithine + Urea in the cytosol. Arginase (EC 3.5.3.1), encoded by ERR1022461.contigs.RAST.CDS.2676. Rhea 20572; KEGG R00551; MetaNetX MNXR95945.
- L-Glutamate 5-semialdehyde => 1-Pyrroline-5-carboxylate + H2O + H+ in the cytosol. L-Glutamate 5-Semialdehyde Dehydratase (Spontaneous), no gene assigned. Rhea 28237; KEGG R03314; MetaNetX MNXR99897.

Genes: ERR1022461.contigs.RAST.CDS.1181, ERR1022461.contigs.RAST.CDS.1176, ERR1022461.contigs.RAST.CDS.2676